# Protein modification > lipidation > N-terminal myristoylation > N-myristoyltransferase

Organism: Malus domestica
Source: MapMan bin assignment (PLAZA 5.0)

Genes assigned to this bin (3):
- MD02G1082900
- MD15G1211000
- MD02G1083000

Identifier: 18.3.1.1
Parent bin: Protein modification > lipidation > N-terminal myristoylation
